EMBL GEMs Desulfotomaculum aeronauticum DSM 10349: Lipopolysaccharide Biosynthesis / Recycling
Organism: Desulfotomaculum aeronauticum DSM 10349
4 reactions.
The model file names no subsystems; reactions are grouped by the subsystem or pathway that their identifiers have in BiGG, VMH, KEGG or MetaCyc, so a group may be only a fragment of its pathway.

- Undecaprenyl phosphate + UDPgalactose => UMP + Undecaprenyl-diphosphate-galactose in the cytosol. Galactosyltransferase LPS O antigen biosynthesis, no gene assigned.
- DTDP-L-rhamnose + Undecaprenyl-diphosphate-galactose => DTDP + H+ + Undecaprenyl-diphosphate-galactose-rhamnose in the cytosol. Rhamnosyl transferase LPS O antigen biosynthesis, no gene assigned.
- GDP-D-mannose + Undecaprenyl-diphosphate-galactose-rhamnose => GDP + H+ + Undecaprenyl-diphosphate-galactose-rhamnose-mannose in the cytosol. Mannosyl transferase LPS O antigen biosynthesis, no gene assigned.
- Undecaprenyl-diphosphate-galactose-rhamnose-mannose + CDP-abequose => CDP + H+ + Undecaprenyl diphosphate galactose-rhamnose-mannose-abequose in the cytosol. Abequosyl transferase LPS O antigen biosynthesis, no gene assigned.